Glycolysis / Gluconeogenesis in Acyrthosiphon pisum
Subsystem of Path2Models BMID000000140327, a genome-scale metabolic model of Acyrthosiphon pisum. It holds 37 reactions and 40 genes.
The model assigns no subsystems; reactions are grouped by the KEGG pathway of their KEGG reaction, so a group may be only a fragment of its pathway. Arrows are two-way because the pipeline did not curate directions.

- D-fructofuranose 1,6-bisphosphate(4-) <-> D-glyceraldehyde 3-phosphate + glycerone phosphate in the intracellular. D-fructose-1,6-bisphosphate D-glyceraldehyde-3-phosphate-lyase (glycerone-phosphate-forming) (EC 4.1.2.13), encoded by Ald1.
- H(+) + NADH(2-) + 3-phosphonato-D-glyceroyl phosphate(4-) <-> D-glyceraldehyde 3-phosphate + NAD(+) + phosphate in the intracellular. D-glyceraldehyde-3-phosphate:NAD+ oxidoreductase (phosphorylating) (EC 1.2.1.12, 1.2.1.13, 1.2.1.59), encoded by LOC100169122.
- glycerone phosphate <-> D-glyceraldehyde 3-phosphate in the intracellular. D-glyceraldehyde-3-phosphate aldose-ketose-isomerase (EC 5.3.1.1), encoded by Tpi.
- H(+) + 3-phosphonato-D-glyceroyl phosphate(4-) + NADPH <-> NADP(+) + D-glyceraldehyde 3-phosphate + phosphate in the intracellular. D-glyceraldehyde-3-phosphate:NADP+ oxidoreductase (phosphorylating) (EC 1.2.1.13, 1.2.1.59), encoded by LOC100169122.
- H2O + NADP(+) + acetaldehyde <-> 2 H(+) + acetate + NADPH in the intracellular. Acetaldehyde:NADP+ oxidoreductase (EC 1.2.1.3, 1.2.1.4, 1.2.1.5), encoded by Aldh7A1 or LOC100162800 or Aldh.
- H2O + acetaldehyde + NAD(+) <-> 2 H(+) + NADH(2-) + acetate in the intracellular. Acetaldehyde:NAD+ oxidoreductase (EC 1.17.1.4, 1.2.1.18, 1.2.1.19, 1.2.1.21, 1.2.1.22, 1.2.1.24, 1.2.1.28, 1.2.1.3, 1.2.1.31, 1.2.1.32, 1.2.1.36, 1.2.1.39, 1.2.1.41, 1.2.1.46, 1.2.1.47, 1.2.1.48, 1.2.1.5, 1.2.1.69, 1.2.1.8, 1.5.1.12), encoded by Aldh7A1 or LOC100162800 or Aldh.
- diphosphate(3-) + AMP + acetyl-CoA(4-) <-> CoA + acetate + ATP in the intracellular. Acetate:CoA ligase (AMP-forming) (EC 6.2.1.1), encoded by AcCoAS.
- CoA + acetate + ATP <-> acetyl-CoA(4-) + ADP + phosphate in the intracellular. Acetate:CoA ligase (ADP-forming) (EC 6.2.1.13), encoded by AcCoAS.
- dihydrolipoylprotein + acetyl-CoA(4-) <-> CoA + [Dihydrolipoyllysine-residue acetyltransferase] S-acetyldihydrolipoyllysine in the intracellular. acetyl-CoA:enzyme N6-(dihydrolipoyl)lysine S-acetyltransferase (EC 2.3.1.12), encoded by muc or LOC100167278.
- H(+) + [Dihydrolipoyllysine-residue acetyltransferase] S-acetyldihydrolipoyllysine + Thiamine diphosphate <-> 2-Hydroxyethyl-ThPP + Enzyme N6-(lipoyl)lysine in the intracellular. R03270 (EC 1.2.4.1), encoded by LOC100161397 or LOC100164251 or LOC100167586.
- H(+) + H(+) + pyruvate + Thiamine diphosphate <-> CO(2) + 2-Hydroxyethyl-ThPP in the intracellular. pyruvate:thiamin diphosphate acetaldehydetransferase (decarboxylating) (EC 1.2.4.1, 2.2.1.6, 4.1.1.1), encoded by LOC100161397 or LOC100164251 or LOC100167586.
- H(+) + oxaloacetate + GTP <-> CO(2) + GDP(2-) + phosphoenolpyruvate in the intracellular. GTP:oxaloacetate carboxy-lyase (adding GTP;phosphoenolpyruvate-forming) (EC 4.1.1.32), encoded by LOC100160700.
- H(+) + CO(2) + phosphoenolpyruvate + IDP <-> ITP(3-) + oxaloacetate in the intracellular. ITP:oxaloacetate carboxy-lyase (adding ITP; phosphoenolpyruvate-forming) (EC 4.1.1.32, 4.1.1.49), encoded by LOC100160700.
- CO(2) + ADP + phosphoenolpyruvate <-> ATP + oxaloacetate in the intracellular. ATP:oxaloacetate carboxy-lyase (transphosphorylating;phosphoenolpyruvate-forming) (EC 4.1.1.49), encoded by LOC100160700.
- H(+) + CO(2) + reduced ferredoxin + acetyl-CoA(4-) <-> CoA + oxidized ferredoxin + pyruvate in the intracellular. pyruvate:ferredoxin 2-oxidoreductase (CoA-acetylating) (EC 1.2.7.-, 1.2.7.1), encoded by muc or LOC100161397 or LOC100162429 or LOC100164251 or LOC100167278 or LOC100167586.
- pyruvate + ATP <-> H(+) + ADP + phosphoenolpyruvate in the intracellular. ATP:pyruvate 2-O-phosphotransferase (EC 2.7.1.40), encoded by LOC100161533 or LOC100568549 or LOC100573755 or Awd1 or Awd2 or LOC100168200 or LOC100570957 or LOC100569517.
- H2O + phosphoenolpyruvate <-> 2-phospho-D-glycerate in the intracellular. 2-phospho-D-glycerate hydro-lyase (phosphoenolpyruvate-forming) (EC 4.2.1.11), encoded by Eno.
- 3-phospho-D-glycerate <-> 2-phospho-D-glycerate in the intracellular. 2-Phospho-D-glycerate 2,3-phosphomutase (EC 5.4.2.1, 5.4.2.4), encoded by Pglym78 or LOC100162303 or LOC100165955.
- H(+) + NADH(2-) + Enzyme N6-(lipoyl)lysine <-> dihydrolipoylprotein + NAD(+) in the intracellular. enzyme N6-(dihydrolipoyl)lysine:NAD+ oxidoreductase (EC 1.8.1.4), encoded by LOC100162429 or LOC100162331 or Ogdh.
- H(+) + NADH(2-) + acetaldehyde <-> ethanol + NAD(+) in the intracellular. ethanol:NAD+ oxidoreductase (EC 1.1.1.1, 1.1.1.6, 1.1.1.71, 1.1.1.78), encoded by Fdh.
- H(+) + NADPH + acetaldehyde <-> ethanol + NADP(+) in the intracellular. Ethanol:NADP+ oxidoreductase (EC 1.1.1.1, 1.1.1.184, 1.1.1.191, 1.1.1.2, 1.1.1.21, 1.1.1.215, 1.1.1.263, 1.1.1.265, 1.1.1.283, 1.1.1.71, 1.1.1.72, 1.1.1.79, 1.1.1.91), encoded by Fdh.
- 2 H(+) + 2 ferrocytochrome c + acetaldehyde <-> 2 ferricytochrome c + ethanol in the intracellular. ethanol:cytochrome c oxidoreductase (EC 1.1.2.8), encoded by Fdh.
- 2 H(+) + 2 a reduced cytochrome cL + acetaldehyde <-> ethanol + 2 Cytochrome cL in the intracellular. ethanol:cytochrome c oxidoreductase (EC 1.1.2.7), encoded by Fdh.
- H(+) + D-fructofuranose 1,6-bisphosphate(4-) + ADP <-> ATP + beta-D-fructofuranose 6-phosphate(2-) in the intracellular. ATP:D-fructose-6-phosphate 1-phosphotransferase (EC 2.7.1.11), encoded by Pfk or LOC100570401.
- H2O + D-fructofuranose 1,6-bisphosphate(4-) <-> beta-D-fructofuranose 6-phosphate(2-) + phosphate in the intracellular. D-Fructose-1,6-bisphosphate 1-phosphohydrolase (EC 3.1.3.11), encoded by LOC100570401 or Pfk.
- beta-D-fructofuranose 6-phosphate(2-) <-> alpha-D-glucose 6-phosphate(2-) in the intracellular. alpha-D-Glucose 6-phosphate ketol-isomerase (EC 5.3.1.9), encoded by Pgi.
- alpha-D-glucose 6-phosphate(2-) <-> alpha-D-glucose 1-phosphate(2-) in the intracellular. alpha-D-Glucose 1-phosphate 1,6-phosphomutase (EC 5.4.2.10, 5.4.2.2, 5.4.2.5, 5.4.2.6, 5.4.2.8), encoded by Pgm1 or Pgm2a.
- alpha-D-glucose 6-phosphate(2-) <-> beta-D-glucose 6-phosphate(2-) in the intracellular. alpha-D-Glucose 6-phosphate ketol-isomerase (EC 5.1.3.15, 5.3.1.9), encoded by Pgi or LOC100159252.
- beta-D-fructofuranose 6-phosphate(2-) <-> beta-D-glucose 6-phosphate(2-) in the intracellular. D-glucose-6-phosphate aldose-ketose-isomerase (EC 5.3.1.9), encoded by Pgi.
- H(+) + beta-D-glucose 6-phosphate(2-) + ADP <-> beta-D-glucose + ATP in the intracellular. ATP:beta-D-glucose 6-phosphotransferase (EC 2.7.1.1, 2.7.1.2), encoded by LOC100161919 or Hex-A.
- beta-D-glucose <-> alpha-D-glucose in the intracellular. D-glucose 1-epimerase (EC 5.1.3.3), encoded by LOC100162498 or LOC100166643.
- H(+) + alpha-D-glucose 6-phosphate(2-) + ADP <-> ATP + alpha-D-glucose in the intracellular. ATP:alpha-D-glucose 6-phosphotransferase (EC 2.7.1.1, 2.7.1.2), encoded by LOC100161919 or Hex-A.
- H2O + alpha-D-glucose 6-phosphate(2-) <-> phosphate + alpha-D-glucose in the intracellular. alpha-D-Glucose 6-phosphate phosphohydrolase (EC 3.1.3.9), encoded by LOC100161919 or Hex-A.
- an oligophosphate + alpha-D-glucose <-> an oligophosphate + alpha-D-glucose 6-phosphate(2-) in the intracellular. Polyphosphate:D-glucose 6-phosphotransferase (EC 2.7.1.63), encoded by LOC100161919 or Hex-A.
- H(+) + AMP + alpha-D-glucose 6-phosphate(2-) <-> ADP + alpha-D-glucose in the intracellular. ADP:D-glucose 6-phosphotransferase (EC 2.7.1.147), encoded by LOC100161919 or Hex-A.
- H(+) + AMP + D-fructofuranose 1,6-bisphosphate(4-) <-> ADP + beta-D-fructofuranose 6-phosphate(2-) in the intracellular. ADP:D-fructose-6-phosphate 1-phosphotransferase (EC 2.7.1.146), encoded by Pfk or LOC100570401.
- 3-phosphonato-D-glyceroyl phosphate(4-) + ADP <-> 3-phospho-D-glycerate + ATP in the intracellular. ATP:3-phospho-D-glycerate 1-phosphotransferase (EC 2.7.2.3), encoded by Pgk.

Genes: Ald1, Aldh7A1, LOC100162800, Aldh, Fdh, LOC100161397, LOC100164251, LOC100167586, muc, LOC100167278, LOC100161533, LOC100568549, LOC100573755, Awd1, Awd2, LOC100168200, LOC100570957, LOC100569517, Eno, Pglym78, LOC100162303, LOC100165955, LOC100169122, Tpi, Pfk, LOC100570401, Pgi, Pgm1, Pgm2a, LOC100161919, Hex-A, LOC100159252, LOC100162498, LOC100166643, LOC100162429, LOC100162331, Ogdh, Pgk, LOC100160700, AcCoAS